One subsystem of AGORA2 Brachyspira aalborgi PC2022III, a genome-scale metabolic model of Brachyspira aalborgi PC2022III, version 2.01: 9 reactions and 14 genes.

1. Carbamoyl-Phosphate Synthase (Glutamine-Hydrolysing), EC 6.3.5.5
   2 ATP + L-glutamine + Water + Bicarbonate -> 2 ADP + Carbamoyl phosphate + L-glutamate + 2 proton + hydrogenphosphate  (cytosol)
   Genes: Brachyspira_aalborgi_PC2022III__.RAST.CDS.2260 and Brachyspira_aalborgi_PC2022III__.RAST.CDS.2261
   Rhea 18636; KEGG R00575; MetaNetX MNXR96485

2. aspartate carbamoyltransferase, EC 2.1.3.2
   L-aspartate + Carbamoyl phosphate -> N-Carbamoyl-L-aspartate + proton + hydrogenphosphate  (cytosol)
   Genes: Brachyspira_aalborgi_PC2022III__.RAST.CDS.1890
   Rhea 20016; KEGG R01397; MetaNetX MNXR96080

3. Dihydroorotase, EC 3.5.2.3
   (S)-dihydroorotate + Water <-> N-Carbamoyl-L-aspartate + proton  (cytosol)
   Genes: Brachyspira_aalborgi_PC2022III__.RAST.CDS.1889
   Rhea 24299; KEGG R01993; MetaNetX MNXR97428

4. CTP Synthase (Glutamine), EC 6.3.4.2
   ATP + L-glutamine + Water + UTP -> ADP + CTP + L-glutamate + 2 proton + hydrogenphosphate  (cytosol)
   Genes: Brachyspira_aalborgi_PC2022III__.RAST.CDS.2267
   Rhea 26429; KEGG R00573; MetaNetX MNXR96945

5. dihydoorotic acid dehydrogenase (quinone8), EC 1.3.5.2
   (S)-dihydroorotate + Ubiquinone-8 -> Orotate + Ubiquinol-8  (cytosol)
   Genes: Brachyspira_aalborgi_PC2022III__.RAST.CDS.1252 and Brachyspira_aalborgi_PC2022III__.RAST.CDS.1251
   MetaNetX MNXR68704

6. Orotidine-5-phosphate pyrophosphate phosphoribosyltransferase, EC 2.4.2.10
   Orotate + 5-Phospho-alpha-D-ribose 1-diphosphate -> Orotidine 5-phosphate + Diphosphate  (cytosol)
   MetaNetX MNXR69599

7. Orotidine-5-Phosphate Decarboxylase, EC 4.1.1.23
   proton + Orotidine 5-phosphate -> Carbon dioxide + UMP  (cytosol)
   Genes: Brachyspira_aalborgi_PC2022III__.RAST.CDS.1253
   Rhea 11599; KEGG R00965; MetaNetX MNXR102190

8. dihydroorotic acid (menaquinone-8), EC 1.3.5.2
   (S)-dihydroorotate + Menaquinone 8 -> Menaquinol 8 + Orotate  (cytosol)
   Genes: Brachyspira_aalborgi_PC2022III__.RAST.CDS.1252 and Brachyspira_aalborgi_PC2022III__.RAST.CDS.1251
   MetaNetX MNXR26702

9. yUMP synthetase, EC 4.2.1.70
   alpha-D-Ribose 5-phosphate + uracil <-> Water + Pseudouridine 5-phosphate  (cytosol)
   Genes: (Brachyspira_aalborgi_PC2022III__.RAST.CDS.903 and Brachyspira_aalborgi_PC2022III__.RAST.CDS.1900) or (unknown gene and Brachyspira_aalborgi_PC2022III__.RAST.CDS.1071 and unknown genes and (Brachyspira_aalborgi_PC2022III__.RAST.CDS.2354 or Brachyspira_aalborgi_PC2022III__.RAST.CDS.1353 or Brachyspira_aalborgi_PC2022III__.RAST.CDS.17) and unknown gene)
   MetaNetX MNXR70083

Subsystem: Pyrimidine synthesis